Organism: Populus trichocarpa
Source: MapMan bin assignment (PLAZA 5.0)

Genes assigned to this bin (1):
- LOC7470692 (probable ADP,ATP carrier protein At5g56450)

MapMan bin: Nucleotide metabolism > purines > extracellular ATP > ATP exporter (ANT1)
Identifier: 6.1.6.1
Parent bin: Nucleotide metabolism > purines > extracellular ATP
